# Gjb3
Organism: Mus musculus (translated from human by orthology)
Identifier: P28231
Protein name: Gap junction beta-3 protein

Regulation collected from pathway and interaction resources:
Binding partners, no direction known: Gjb2 [SPIKE; PMID 19050930]